Organism: Drosophila melanogaster

Inferred computationally, by protein orthology, from the curated human pathway; names of forms and residue numbers follow that pathway's proteins.

Steps, following the curated links (steps without a link are placed after those that make their inputs):

1. AKT phosphorylates FOXO3 downstream of ESR1 and EGFR
Equation: foxo(1-673) + 3 ATP -> phospho-foxo(2-673) {O-phospho-L-serine at 253, O-phospho-L-serine at 315, O-phospho-L-threonine at 32} + 3 ADP
Location: nucleoplasm
Catalysed by: Active AKT, protein serine/threonine kinase activity (EC 2.7.11.-)
Where:
  Active AKT = any of p-T308,S473-AKT1 (Akt), p-T309,S474-AKT2 (Akt), p-T305,S472-AKT3 (Akt)
  p-T308,S473-AKT1 (Akt): with O-phospho-L-threonine at 308, O-phospho-L-serine at 473
  p-T309,S474-AKT2 (Akt): with O-phospho-L-threonine at 309, O-phospho-L-serine at 474
  p-T305,S472-AKT3 (Akt): with O-phospho-L-threonine at 305, O-phospho-L-serine at 472
References, PMID: 15705661, 10102273, 18391968, 11875118
Next: step 2

2. AKT-phosphorylated FOXO3 translocates to cytosol
Equation: phospho-foxo(2-673) {O-phospho-L-serine at 253, O-phospho-L-serine at 315, O-phospho-L-threonine at 32} [nucleoplasm] -> phospho-foxo(2-673) {O-phospho-L-serine at 253, O-phospho-L-serine at 315, O-phospho-L-threonine at 32} [cytosol]
References, PMID: 15705661, 10102273, 18391968, 11875118

3. p-S10 CDKN1B translocates to the cytosol
Equation: phospho-dap {O-phospho-L-serine at 10} [nucleoplasm] -> phospho-dap {O-phospho-L-serine at 10} [cytosol]
Activators (+): p-Y185,Y187 MAPK1 dimer [nucleoplasm] | emb [nucleoplasm]
Where:
  p-Y185,Y187 MAPK1 dimer = complex of 2 p-T185,Y187-MAPK1 (rl)
  p-T185,Y187-MAPK1 (rl): with O-phospho-L-threonine at 185, O4'-phospho-L-tyrosine at 187
References, PMID: 11726503, 9042862, 15314172

4. AKT phosphorylates CREB1
Equation: CrebB(1-341) + ATP -> ADP + phospho-CrebB(1-341) {O-phospho-L-serine at 133}
Location: nucleoplasm
Catalysed by: Active AKT, protein serine/threonine kinase activity (EC 2.7.11.-)
References, PMID: 9829964

Members (6): Akt, CrebB, dap, emb, foxo, rl

Name of the pathway: Estrogen-dependent nuclear events downstream of ESR-membrane signaling
Reactome R-DME-9634638

Part of: Extra-nuclear estrogen signaling

References, PMID: 15705661, 21680538, 17037979